EMBL GEMs Demequina salsinemoris NBRC 105323: Transport, extracellular
Organism: Demequina salsinemoris NBRC 105323
28 reactions and 13 genes.
The model file names no subsystems; reactions are grouped by the subsystem or pathway that their identifiers have in BiGG, VMH, KEGG or MetaCyc, so a group may be only a fragment of its pathway.

reaction | equation | compartment | EC | gene rule | PMID
Acetoacetate transport via proton symport | Acetoacetate [extracellular space] + H+ [extracellular space] <-> Acetoacetate [cytosol] + H+ [cytosol] | several | - | - | -
Acetaldehyde reversible transport | Acetaldehyde [extracellular space] <-> Acetaldehyde [cytosol] | several | - | none (spontaneous) | -
D arabinose reversible transport | D Arabinose [extracellular space] <-> D Arabinose [cytosol] | several | - | - | -
L arganine reversible transport via proton symport | L-Arginine [extracellular space] + H+ [extracellular space] -> L-Arginine [cytosol] + H+ [cytosol] | several | - | WP_062201813.1 | -
L-asparate transport via proton symport (3 H) | L-Aspartate [extracellular space] + 3 H+ [extracellular space] -> L-Aspartate [cytosol] + 3 H+ [cytosol] | several | - | WP_062201593.1 | -
Benzoate transport (diffusion) | Benzoate [extracellular space] <-> Benzoate [cytosol] | several | - | none (spontaneous) | -
Choline transport via proton symport | Choline [extracellular space] + H+ [extracellular space] <-> Choline [cytosol] + H+ [cytosol] | several | - | WP_062205791.1 | -
CO2 transporter via diffusion | CO2 [extracellular space] <-> CO2 [cytosol] | several | - | none (spontaneous) | -
Deoxyadenosine transport in via proton symport | Deoxyadenosine [extracellular space] + H+ [extracellular space] -> Deoxyadenosine [cytosol] + H+ [cytosol] | several | - | WP_083980059.1 | -
Deoxyribose transport via ABC system | ATP [cytosol] + H2O [cytosol] + Deoxyribose [extracellular space] -> ADP [cytosol] + H+ [cytosol] + Phosphate [cytosol] + Deoxyribose [cytosol] | several | - | - | -
Ethanolamine transport via diffusion  extracellular | Ethanolamine [extracellular space] <-> Ethanolamine [cytosol] | several | - | - | -
Fumarate transport via proton symport (3 H) | Fumarate [extracellular space] + 3 H+ [extracellular space] -> Fumarate [cytosol] + 3 H+ [cytosol] | several | - | WP_062201593.1 | -
Guanosine transport in via proton symport | Guanosine [extracellular space] + H+ [extracellular space] -> Guanosine [cytosol] + H+ [cytosol] | several | - | WP_083980059.1 | -
H2O transport via diffusion | H2O [extracellular space] <-> H2O [cytosol] | several | - | WP_062200868.1 or WP_083980272.1 (can also be spontaneous) | -
H2St | Hydrogen sulfide [extracellular space] <-> Hydrogen sulfide [cytosol] | several | - | none (spontaneous) | -
Potassium reversible transport  via proton symport | H+ [extracellular space] + Potassium [extracellular space] -> H+ [cytosol] + Potassium [cytosol] | several | - | WP_062200526.1 or WP_062202280.1 or (WP_062200526.1 and WP_062200527.1) | -
Lactose transport via proton symport | H+ [extracellular space] + Lactose [extracellular space] <-> H+ [cytosol] + Lactose [cytosol] | several | - | WP_062202085.1 | -
Malate transport via proton symport (3 H) | 3 H+ [extracellular space] + L-Malate [extracellular space] -> 3 H+ [cytosol] + L-Malate [cytosol] | several | - | WP_062201593.1 | -
Sodium proton antiporter  HNA is 11 | Sodium [cytosol] + H+ [extracellular space] -> H+ [cytosol] + Sodium [extracellular space] | several | - | WP_062206229.1 | -
Sodium proton antiporter (H:NA is 1.5) | 2 Sodium [cytosol] + 3 H+ [extracellular space] -> 3 H+ [cytosol] + 2 Sodium [extracellular space] | several | - | WP_062206229.1 | -
Ammonia reversible transport | Ammonium [extracellular space] <-> Ammonium [cytosol] | several | - | WP_062202934.1 (can also be spontaneous) | -
O2 transport  diffusion | O2 [extracellular space] <-> O2 [cytosol] | several | - | none (spontaneous) | -
Phosphate reversible transport via symport | H+ [extracellular space] + Phosphate [extracellular space] <-> H+ [cytosol] + Phosphate [cytosol] | several | - | WP_083979913.1 | -
Pantothenate reversible transport via proton symport | H+ [extracellular space] + (R)-Pantothenate [extracellular space] <-> H+ [cytosol] + (R)-Pantothenate [cytosol] | several | - | - | -
Spermidine transport out via proton antiport | Spermidine [cytosol] + H+ [extracellular space] -> H+ [cytosol] + Spermidine [extracellular space] | several | - | - | -
Succintate transport via proton symport (3 H) | 3 H+ [extracellular space] + Succinate [extracellular space] -> 3 H+ [cytosol] + Succinate [cytosol] | several | - | WP_062201593.1 | -
Thiamine transport in via proton symport | H+ [extracellular space] + Thiamin [extracellular space] -> H+ [cytosol] + Thiamin [cytosol] | several | - | - | -
Xanthosine transport in via proton symport | H+ [extracellular space] + Xanthosine [extracellular space] <-> H+ [cytosol] + Xanthosine [cytosol] | several | - | WP_083980059.1 | -